Pathway: Alanine, aspartate and glutamate metabolism - Streptococcus macedonicus
KEGG pathway smn00250
Organism: Streptococcus macedonicus (Prokaryotes > Bacteria > Bacilli > Streptococcus)
Genes are placed on KEGG's reference pathway by orthology. The organism may not use every step.
Class: Metabolism > Amino acid metabolism

## Reactions
* Succinate semialdehyde => Succinate. Succinate semialdehyde + NAD+ + H2O <=> Succinate + NADH + H+ (R00713, EC 1.2.1.16). Catalysed by succinate-semialdehyde dehydrogenase / glutarate-semialdehyde dehydrogenase: ssdA (SMA_0829).
* Succinate semialdehyde => Succinate. Succinate semialdehyde + NADP+ + H2O <=> Succinate + NADPH + H+ (R00714, EC 1.2.1.16, 1.2.1.79). Catalysed by succinate-semialdehyde dehydrogenase / glutarate-semialdehyde dehydrogenase: ssdA.
* L-Glutamate <=> Ammonia + 2-Oxoglutarate. L-Glutamate + NADP+ + H2O <=> 2-Oxoglutarate + Ammonia + NADPH + H+ (R00248, EC 1.4.1.13, 1.4.1.4). Catalysed by glutamate dehydrogenase (NADP+): gdh (SMA_1226); glutamate synthase (NADPH) large chain: SMA_1886; glutamate synthase (NADPH) small chain: gltB (SMA_1885).
* L-Glutamine + 2-Oxoglutarate => L-Glutamate. 2 L-Glutamate + NADP+ <=> L-Glutamine + 2-Oxoglutarate + NADPH + H+ (R00114, EC 1.4.1.13). Catalysed by glutamate synthase (NADPH) large chain: SMA_1886; glutamate synthase (NADPH) small chain: gltB.
* L-Glutamate => L-Glutamine. ATP + L-Glutamate + Ammonia <=> ADP + Orthophosphate + L-Glutamine (R00253, EC 6.3.1.2). Catalysed by glutamine synthetase: glnA (SMA_1887).
* L-Glutamine => Ammonia + L-Glutamate. L-Glutamine + H2O <=> L-Glutamate + Ammonia (R00256, EC 6.3.5.5). Catalysed by carbamoyl-phosphate synthase large subunit: carB (SMA_1260); carbamoyl-phosphate synthase small subunit: carA (SMA_1261).
* L-Glutamine => Carbamoyl phosphate. 2 ATP + L-Glutamine + HCO3- + H2O <=> 2 ADP + Orthophosphate + L-Glutamate + Carbamoyl phosphate (R00575, EC 6.3.5.5). Catalysed by carbamoyl-phosphate synthase large subunit: carB; carbamoyl-phosphate synthase small subunit: carA.
* 2-Oxoglutaramate => 2-Oxoglutarate. 2-Oxoglutaramate + H2O <=> 2-Oxoglutarate + Ammonia (R00269, EC 3.5.1.3). Catalysed by omega-amidase: SMA_0639.
* L-Glutamine => D-Glucosamine 6-phosphate. L-Glutamine + D-Fructose 6-phosphate <=> L-Glutamate + D-Glucosamine 6-phosphate (R00768, EC 2.6.1.16). Catalysed by glutamine---fructose-6-phosphate transaminase (isomerizing): glmS (SMA_0904).
* L-Glutamine => 5-Phosphoribosylamine. 5-Phosphoribosylamine + Diphosphate + L-Glutamate <=> L-Glutamine + 5-Phospho-alpha-D-ribose 1-diphosphate + H2O (R01072, EC 2.4.2.14). Catalysed by amidophosphoribosyltransferase: purF (SMA_0030).
* L-Alanine <=> Pyruvate. L-Alanine + 2-Oxoglutarate <=> Pyruvate + L-Glutamate (R00258, EC 2.6.1.2). Catalysed by alanine-synthesizing transaminase: yfbQ (SMA_1788).
* 2-Oxosuccinamate => Oxaloacetate. 2-Oxosuccinamate + H2O <=> Oxaloacetate + Ammonia (R00348, EC 3.5.1.3). Catalysed by omega-amidase: SMA_0639.
* L-Aspartate <=> Oxaloacetate. L-Aspartate + 2-Oxoglutarate <=> Oxaloacetate + L-Glutamate (R00355, EC 2.6.1.1). Catalysed by aspartate aminotransferase: aspC (SMA_0157).
* L-Aspartate => L-Asparagine. ATP + L-Aspartate + Ammonia <=> AMP + Diphosphate + L-Asparagine (R00483, EC 6.3.1.1). Catalysed by aspartate--ammonia ligase: asnA (SMA_0511).
* L-Asparagine => L-Aspartate. L-Asparagine + H2O <=> L-Aspartate + Ammonia (R00485, EC 3.5.1.1). Catalysed by L-asparaginase: ansA (SMA_1792).
* L-Asparagine => 2-Oxosuccinamate. L-Asparagine + 2-Oxo acid <=> 2-Oxosuccinamate + L-Amino acid (R01346, EC 2.6.1.14). Catalysed by asparagine---oxo-acid transaminase: SMA_1494.
* L-Aspartate => N6-(1,2-Dicarboxyethyl)-AMP. GTP + IMP + L-Aspartate <=> GDP + Orthophosphate + N6-(1,2-Dicarboxyethyl)-AMP (R01135, EC 6.3.4.4). Catalysed by adenylosuccinate synthase: purA (SMA_2082).
* N6-(1,2-Dicarboxyethyl)-AMP => Fumarate. N6-(1,2-Dicarboxyethyl)-AMP <=> Fumarate + AMP (R01083, EC 4.3.2.2). Catalysed by adenylosuccinate lyase: purB (SMA_0111).
* L-Aspartate => N-Carbamoyl-L-aspartate. Carbamoyl phosphate + L-Aspartate <=> Orthophosphate + N-Carbamoyl-L-aspartate (R01397, EC 2.1.3.2). Catalysed by aspartate carbamoyltransferase catalytic subunit: pyrB (SMA_1262).
* L-Aspartate => N-(L-Arginino)succinate. ATP + L-Citrulline + L-Aspartate <=> AMP + Diphosphate + N-(L-Arginino)succinate (R01954, EC 6.3.4.5). Catalysed by argininosuccinate synthase: argG (SMA_2038).
* N-(L-Arginino)succinate => Fumarate. N-(L-Arginino)succinate <=> Fumarate + L-Arginine (R01086, EC 4.3.2.1). Catalysed by argininosuccinate lyase: argH (SMA_2037).

## Compounds on the reference map, across all species
Ammonia; Pyruvate; L-Glutamate; 2-Oxoglutarate; Oxaloacetate; L-Alanine; Succinate; L-Aspartate; L-Glutamine; Fumarate; L-Asparagine; Citrate; Carbamoyl phosphate; Succinate semialdehyde; 4-Aminobutanoate; D-Glucosamine 6-phosphate; D-Aspartate; N-Carbamoyl-L-aspartate; 2-Oxoglutaramate; N-Acetyl-L-aspartate; 2-Oxosuccinamate; 5-Phosphoribosylamine; N-(L-Arginino)succinate; N6-(1,2-Dicarboxyethyl)-AMP; (S)-1-Pyrroline-5-carboxylate; N-Acetylaspartylglutamate; beta-Citryl-L-glutamate; N-Acetylaspartylglutamylglutamate

## Related pathways
* Glycolysis / Gluconeogenesis; Citrate cycle (TCA cycle); Arginine biosynthesis; Purine metabolism; Pyrimidine metabolism; Glycine, serine and threonine metabolism; Monobactam biosynthesis; Lysine biosynthesis; Arginine and proline metabolism; Histidine metabolism; Cyanoamino acid metabolism; D-Amino acid metabolism; Glutathione metabolism; Amino sugar and nucleotide sugar metabolism; Pyruvate metabolism; Glyoxylate and dicarboxylate metabolism; Butanoate metabolism; C5-Branched dibasic acid metabolism; Nicotinate and nicotinamide metabolism; Pantothenate and CoA biosynthesis; Nitrogen metabolism
